L-valine biosynthesis in Amycolatopsis alkalitolerans

Class: Amino-acid biosynthesis. Proteins placed by automatic annotation (unreviewed entries).

Sub-pathway: L-valine from pyruvate
Step 1 of 4: acetolactate synthase (EC 2.2.1.6). Genes: FG385_21955 (A0A5C4LVI5), ilvN (FG385_21960, A0A5C4LVN1)
  2 pyruvate + H(+) = (2S)-2-acetolactate + CO2 [RHEA:25249]
Step 2 of 4: ketol-acid reductoisomerase (NADP(+)) (EC 1.1.1.86); ketol-acid reductoisomerase [NAD(P)(+)] (EC 1.1.1.383). Genes: ilvC (FG385_21965, A0A5C4LXR8)
  (2R)-2,3-dihydroxy-3-methylbutanoate + NADP(+) = (2S)-2-acetolactate + NADPH + H(+) [RHEA:22068]
  (2R,3R)-2,3-dihydroxy-3-methylpentanoate + NADP(+) = (S)-2-ethyl-2-hydroxy-3-oxobutanoate + NADPH + H(+) [RHEA:13493]
Step 3 of 4: dihydroxy-acid dehydratase (EC 4.2.1.9). Genes: ilvD (FG385_21915, A0A5C4LYG4)
  (2R,3R)-2,3-dihydroxy-3-methylpentanoate = (S)-3-methyl-2-oxopentanoate + H2O [RHEA:27694]
  (2R)-2,3-dihydroxy-3-methylbutanoate = 3-methyl-2-oxobutanoate + H2O [RHEA:24809]
Step 4 of 4: branched-chain-amino-acid transaminase (EC 2.6.1.42). Genes: FG385_19415 (A0A5C4LWJ8)
  L-isoleucine + 2-oxoglutarate = (S)-3-methyl-2-oxopentanoate + L-glutamate [RHEA:24801]
  L-valine + 2-oxoglutarate = 3-methyl-2-oxobutanoate + L-glutamate [RHEA:24813]
  L-leucine + 2-oxoglutarate = 4-methyl-2-oxopentanoate + L-glutamate [RHEA:18321]
